Pathway: Steroid biosynthesis - Sphingopyxis fribergensis
KEGG pathway sphk00100
Organism: Sphingopyxis fribergensis (Prokaryotes > Bacteria > Alphaproteobacteria > Sphingopyxis)
Derived from the reference map by orthology, which does not show that the pathway is active here.
Class: Metabolism > Lipid metabolism

Reactions
* Delta7-Avenasterol => 5-Dehydroavenasterol. Delta7-Avenasterol + 2 Ferrocytochrome b5 + Oxygen + 2 H+ <=> 5-Dehydroavenasterol + 2 Ferricytochrome b5 + 2 H2O (R07486, EC 1.14.19.20). Catalysed by Delta7-sterol 5-desaturase: SKP52_02245.
* Episterol => 5-Dehydroepisterol. Episterol + 2 Ferrocytochrome b5 + Oxygen + 2 H+ <=> 5-Dehydroepisterol + 2 Ferricytochrome b5 + 2 H2O (R07491, EC 1.14.19.20). Catalysed by Delta7-sterol 5-desaturase: SKP52_02245.
* Lathosterol => 7-Dehydrocholesterol. Lathosterol + 2 Ferrocytochrome b5 + Oxygen + 2 H+ <=> 7-Dehydrocholesterol + 2 Ferricytochrome b5 + 2 H2O (R07215, EC 1.14.19.20). Catalysed by Delta7-sterol 5-desaturase: SKP52_02245.
* Episterol => 5,7,24(28)-Ergostatrienol. Episterol + 2 Ferrocytochrome b5 + Oxygen + 2 H+ <=> 5,7,24(28)-Ergostatrienol + 2 Ferricytochrome b5 + 2 H2O (R07505). Catalysed by Delta7-sterol 5-desaturase: SKP52_02245.
* Cholesterol ester => Cholesterol. Cholesterol ester + H2O <=> Cholesterol + Fatty acid (R01462, EC 3.1.1.13). Catalysed by TAG lipase / steryl ester hydrolase / phospholipase A2 / LPA acyltransferase: SKP52_16805.
